Organism: Zea mays
Source: MapMan bin assignment (PLAZA 5.0)

Genes assigned to this bin (2):
- LOC542764 (superoxide dismutase 3)
- LOC100193398 (superoxide dismutase [Mn] 3.4, mitochondrial)

MapMan bin: Redox homeostasis > enzymatic reactive oxygen scavenging > superoxide dismutase activities > manganese superoxide dismutase (MSD)
Identifier: 10.2.1.2
Parent bin: Redox homeostasis > enzymatic reactive oxygen scavenging > superoxide dismutase activities
